One subsystem of EMBL GEMs Sphingobium cloacae NBRC 102517, a genome-scale metabolic model of Sphingobium cloacae NBRC 102517: 13 reactions and 14 genes.
The model file names no subsystems; reactions are grouped by the subsystem or pathway that their identifiers have in BiGG, VMH, KEGG or MetaCyc, so a group may be only a fragment of its pathway.

1. Sedoheptulose 1,7-bisphosphate D-glyceraldehyde-3-phosphate-lyase, EC 4.1.2.13
   Sedoheptulose 1,7-bisphosphate ⇌ Dihydroxyacetone phosphate + D-Erythrose 4-phosphate  (cytosol)
   Genes: WP_066515512.1

2. Transaldolase, EC 2.2.1.2
   Glyceraldehyde 3-phosphate + Sedoheptulose 7-phosphate ⇌ D-Erythrose 4-phosphate + D-Fructose 6-phosphate  (cytosol)
   Genes: WP_037486171.1 or WP_066518802.1

3. Transketolase, EC 2.2.1.1
   D-Erythrose 4-phosphate + D-Xylulose 5-phosphate ⇌ D-Fructose 6-phosphate + Glyceraldehyde 3-phosphate  (cytosol)
   Genes: WP_037486169.1 or WP_066515510.1

4. Transketolase, EC 2.2.1.1
   Alpha-D-Ribose 5-phosphate + D-Xylulose 5-phosphate ⇌ Glyceraldehyde 3-phosphate + Sedoheptulose 7-phosphate  (cytosol)
   Genes: WP_037486169.1 or WP_066515510.1

5. Glucose 6-phosphate dehydrogenase, EC 1.1.1.49
   D-Glucose 6-phosphate + NADP+ ⇌ 6-phospho-D-glucono-1,5-lactone + H+ + NADPH  (cytosol)
   Genes: WP_066516960.1 or WP_081796411.1

6. 6-phosphogluconolactonase, EC 3.1.1.31
   6-phospho-D-glucono-1,5-lactone + H2O → 6-Phospho-D-gluconate + H+  (cytosol)
   Genes: WP_066517042.1

7. 6-phosphogluconate dehydratase, EC 4.2.1.12
   6-Phospho-D-gluconate → 2-Dehydro-3-deoxy-D-gluconate 6-phosphate + H2O  (cytosol)
   Genes: WP_066516961.1

8. 2-dehydro-3-deoxy-phosphogluconate aldolase, EC 4.1.2.55
   2-Dehydro-3-deoxy-D-gluconate 6-phosphate → Glyceraldehyde 3-phosphate + Pyruvate  (cytosol)
   Genes: WP_066516964.1

9. Phosphogluconate dehydrogenase, EC 1.1.1.44
   6-Phospho-D-gluconate + NADP+ → CO2 + NADPH + D-Ribulose 5-phosphate  (cytosol)
   Genes: WP_037486173.1

10. Ribulose 5-phosphate 3-epimerase, EC 5.1.3.1
   D-Ribulose 5-phosphate ⇌ D-Xylulose 5-phosphate  (cytosol)
   Genes: WP_066517862.1

11. Ribose-5-phosphate isomerase, EC 5.3.1.6
   Alpha-D-Ribose 5-phosphate ⇌ D-Ribulose 5-phosphate  (cytosol)
   Genes: WP_066515794.1

12. Glucose 6 phosphate isomerase, EC 5.3.1.9
   D-Glucose 6-phosphate ⇌ Beta D glucose 6 phosphate  (cytosol)
   Genes: WP_066520687.1

13. Beta-D-Glucose-6-phosphate NADP+ 1-oxoreductase, EC 1.1.1.49
   NADP+ + Beta D glucose 6 phosphate → 6-phospho-D-glucono-1,5-lactone + H+ + NADPH  (cytosol)
   Genes: WP_066516960.1 or WP_081796411.1

Genes: WP_066516964.1, WP_066516961.1, WP_066515512.1, WP_066516960.1, WP_081796411.1, WP_066520687.1, WP_037486173.1, WP_066517042.1, WP_066517862.1, WP_066515794.1, WP_037486171.1, WP_066518802.1, WP_037486169.1, WP_066515510.1

Subsystem: Pentose phosphate pathway